Monobactam biosynthesis - Selenomonas sp. oral taxon 920
KEGG pathway selt00261
Organism: Selenomonas sp. oral taxon 920 (Prokaryotes > Bacteria > other Bacillota > Selenomonas)
Genes are placed on KEGG's reference pathway by orthology. The organism may not use every step.
Class: Metabolism > Biosynthesis of other secondary metabolites

Monobactams are beta-lactam antibiotics containing a monocyclic beta-lactam nucleus, which is structurally different from penicillin and cephalosporin core structures with another fused ring. This diagram shows biosynthesis of nocardicin A, a naturally occurring monobactam, via the pentapeptide formed by condensation of L-4-hydroxyphenylglycine (L-pHPG), L-arginine and L-serine. Other naturally occurring monobactams are also shown but the biosynthetic pathway is not yet fully characterized. Sulfazecin and other 3-aminomonobactamic acid derivatives are derived from serine or threonine, and tabtoxinine-beta-lactam is a phytotoxin. Aztreonam, a synthetic monobactam originally isolated as SQ 26,180 from Chromobacterium violaceum, is the first clinically used monobactam.

## Reactions
* L-Aspartate => 4-Phospho-L-aspartate. ATP + L-Aspartate <=> ADP + 4-Phospho-L-aspartate (R00480, EC 2.7.2.4). Catalysed by aspartate kinase: BCS37_05160.
* Pyruvate + L-Aspartate 4-semialdehyde => (2S,4S)-4-Hydroxy-2,3,4,5-tetrahydrodipicolinate. L-Aspartate 4-semialdehyde + Pyruvate <=> (2S,4S)-4-Hydroxy-2,3,4,5-tetrahydrodipicolinate + H2O (R10147, EC 4.3.3.7). Catalysed by 4-hydroxy-tetrahydrodipicolinate synthase: BCS37_03820.
* (2S,4S)-4-Hydroxy-2,3,4,5-tetrahydrodipicolinate => 2,3,4,5-Tetrahydrodipicolinate. 2,3,4,5-Tetrahydrodipicolinate + NAD+ + H2O <=> (2S,4S)-4-Hydroxy-2,3,4,5-tetrahydrodipicolinate + NADH + H+ (R04198, EC 1.17.1.8). Catalysed by 4-hydroxy-tetrahydrodipicolinate reductase: BCS37_02795.
* (2S,4S)-4-Hydroxy-2,3,4,5-tetrahydrodipicolinate => 2,3,4,5-Tetrahydrodipicolinate. 2,3,4,5-Tetrahydrodipicolinate + NADP+ + H2O <=> (2S,4S)-4-Hydroxy-2,3,4,5-tetrahydrodipicolinate + NADPH + H+ (R04199, EC 1.17.1.8). Catalysed by 4-hydroxy-tetrahydrodipicolinate reductase: BCS37_02795.

## Other genes on the map
* BCS37_02800: aspartate-semialdehyde dehydrogenase [K00133; EC 1.2.1.11]
